One subsystem of 1816691.3 (emmamglass/ProbioticsAndWomensHealth), a genome-scale metabolic model of Cohnella massiliensis: 4 reactions and 17 genes.
The model file names no subsystems; reactions are grouped by the subsystem or pathway that their identifiers have in BiGG, VMH, KEGG or MetaCyc, so a group may be only a fragment of its pathway.
Gene identifiers with a prefix, such as tco:Theco_1537, appear to be sequence matches in KEGG and can belong to other species.

1. (R)-Prunasin beta-D-glucohydrolase, EC 3.2.1.118
   H2O + (R)-Prunasin <=> Mandelonitrile + ALPHA-D-GLUCOSE  (cytosol)
   Genes: tco:Theco_1537 or now:GBF35_11770 or cai:Caci_4325 or plw:D5F53_20285 or lpk:LACPI_0678 or sur:STAUR_4376 or gsn:YC6258_00326 or noa:BKM31_32915 or pgin:FRZ67_05955 or paee:R70331_22970 or coh:EAV92_14335

2. amygdalin beta-glucosidase, EC 3.2.1.117
   (R)-Prunasin + ALPHA-D-GLUCOSE <=> (R)-Amygdalin + H2O  (cytosol)
   Genes: tco:Theco_1537 or now:GBF35_11770 or cai:Caci_4325 or plw:D5F53_20285 or lpk:LACPI_0678 or sur:STAUR_4376 or gsn:YC6258_00326 or noa:BKM31_32915 or pgin:FRZ67_05955 or paee:R70331_22970 or coh:EAV92_14335

3. (5-Glutamyl)-peptide:amino-acid 5-glutamyltransferase, EC 2.3.2.2
   L-3-Cyanoalanine + L-Glutamate <=> gamma-Glutamyl-beta-cyanoalanine + H2O  (cytosol)
   Genes: hpaz:K756_11830 or far:ABE41_018695 or pcx:LPB68_13685

4. Formamidase, EC 3.5.1.49
   Formamide + H2O => NH3 + Formate  (cytosol)
   Genes: reh:H16_B0476 or pseu:Pse7367_1908 or jeo:JMA_28590

Subsystem: Cyanoamino acid metabolism